# C5-Branched dibasic acid metabolism - Pandoraea pnomenusa RB38
KEGG pathway ppno00660
Organism: Pandoraea pnomenusa RB38 (Prokaryotes > Bacteria > Betaproteobacteria > Pandoraea)
Projected from a reference pathway through KEGG orthologs, so not all of it need apply to this organism.
Class: Metabolism > Carbohydrate metabolism

Isoleucine biosynthesis, pyruvate => 2-oxobutanoate (module M00535, partly present):
1. Pyruvate => (R)-2-Methylmalate. Reaction R07399. No gene is listed for this step.
2. (R)-2-Methylmalate <=> 2-Methylmaleate. (R)-2-Methylmalate <=> 2-Methylmaleate + H2O (R03896, EC 4.2.1.35). Catalysed by 3-isopropylmalate/(R)-2-methylmalate dehydratase large subunit: DA70_00545, DA70_06770, DA70_24090; 3-isopropylmalate/(R)-2-methylmalate dehydratase small subunit: DA70_00550, DA70_06760.
3. 2-Methylmaleate <=> D-erythro-3-Methylmalate. 2-Methylmaleate + H2O <=> D-erythro-3-Methylmalate (R03898, EC 4.2.1.35). Catalysed by 3-isopropylmalate/(R)-2-methylmalate dehydratase large subunit: DA70_00545, DA70_06770, DA70_24090; 3-isopropylmalate/(R)-2-methylmalate dehydratase small subunit: DA70_00550, DA70_06760.
4. D-erythro-3-Methylmalate <=> 2-Oxobutanoate. 2-Oxobutanoate + CO2 + NADH + H+ <=> D-erythro-3-Methylmalate + NAD+ (R00994, EC 1.1.1.85). Catalysed by 3-isopropylmalate dehydrogenase: DA70_06755.

Further reactions:
- Pyruvate => Parapyruvate. Parapyruvate <=> 2 Pyruvate (R00008, EC 4.1.3.17). Catalysed by 4-hydroxy-4-methyl-2-oxoglutarate aldolase: DA70_15095.
- Pyruvate => (S)-2-Acetolactate. (S)-2-Acetolactate + CO2 <=> 2 Pyruvate (R00226, EC 2.2.1.6). Catalysed by acetolactate synthase I/II/III large subunit: DA70_01720, DA70_03060, DA70_09150, DA70_10550; acetolactate synthase I/III small subunit: DA70_01725.
- Itaconate <=> Itaconyl-CoA. ATP + Itaconate + CoA <=> ADP + Orthophosphate + Itaconyl-CoA (R02404, EC 6.2.1.5). Catalysed by succinyl-CoA synthetase alpha subunit: DA70_19775; succinyl-CoA synthetase beta subunit: sucC (DA70_19770).
- Itaconyl-CoA <=> Itaconate. Succinyl-CoA + Itaconate <=> Succinate + Itaconyl-CoA (R02407, EC 2.8.3.-). Catalysed by itaconate CoA-transferase: DA70_03750.
- (3S)-Citramalyl-CoA <=> Itaconyl-CoA. (3S)-Citramalyl-CoA <=> Itaconyl-CoA + H2O (R02491, EC 4.2.1.56). Catalysed by itaconyl-CoA hydratase: DA70_04325.
- (S)-2-Methylmalate <=> (3S)-Citramalyl-CoA. Succinyl-CoA + (S)-2-Methylmalate <=> Succinate + (3S)-Citramalyl-CoA (R03154, EC 2.8.3.22). Catalysed by itaconate CoA-transferase: DA70_03750.
